Fatty acid beta-oxidation in Cepphus grylle

Class: Lipid metabolism. Proteins placed by automatic annotation (unreviewed entries).

Member: carnitine O-palmitoyltransferase (EC 2.3.1.21). Genes: Cpt1a (CEPGRY_R09237, A0A7L3RLX7)
  (R)-carnitine + hexadecanoyl-CoA = O-hexadecanoyl-(R)-carnitine + CoA [RHEA:12661]
Member: carnitine O-palmitoyltransferase (EC 2.3.1.21); carnitine O-octanoyltransferase (EC 2.3.1.137). Genes: Cpt2 (CEPGRY_R03336, A0A7L3RDX9)
  (R)-carnitine + hexadecanoyl-CoA = O-hexadecanoyl-(R)-carnitine + CoA [RHEA:12661]
  octanoyl-CoA + (R)-carnitine = O-octanoyl-(R)-carnitine + CoA [RHEA:17177]
  4,8-dimethylnonanoyl-CoA + (R)-carnitine = O-4,8-dimethylnonanoyl-(R)-carnitine + CoA [RHEA:44860]
  dodecanoyl-CoA + (R)-carnitine = O-dodecanoyl-R-carnitine + CoA [RHEA:40279]
  (5Z)-tetradecenoyl-CoA + (R)-carnitine = O-(5Z)-tetradecenoyl-(R)-carnitine + CoA [RHEA:44852]
  eicosanoyl-CoA + (R)-carnitine = O-eicosanoyl-(R)-carnitine + CoA [RHEA:44844]
  (9Z)-tetradecenoyl-CoA + (R)-carnitine = O-(9Z)-tetradecenoyl-(R)-carnitine + CoA [RHEA:44848]
  tetradecanoyl-CoA + (R)-carnitine = O-tetradecanoyl-(R)-carnitine + CoA [RHEA:44832]
  (R)-carnitine + (9Z)-octadecenoyl-CoA = O-(9Z)-octadecenoyl-(R)-carnitine + CoA [RHEA:44856]
  decanoyl-CoA + (R)-carnitine = O-decanoyl-(R)-carnitine + CoA [RHEA:44828]
  (R)-carnitine + octadecanoyl-CoA = O-octadecanoyl-(R)-carnitine + CoA [RHEA:44840]
Member: enoyl-CoA hydratase (EC 4.2.1.17); long-chain-3-hydroxyacyl-CoA dehydrogenase (EC 1.1.1.211). Genes: Hadha (CEPGRY_R11613, A0A7L3S0W6)
  a (3S)-3-hydroxyacyl-CoA = a (2E)-enoyl-CoA + H2O [RHEA:16105]
  a 4-saturated-(3S)-3-hydroxyacyl-CoA = a (3E)-enoyl-CoA + H2O [RHEA:20724]
  (3S)-hydroxyhexadecanoyl-CoA + NAD(+) = 3-oxohexadecanoyl-CoA + NADH + H(+) [RHEA:31159]
  (3S)-hydroxydecanoyl-CoA + NAD(+) = 3-oxodecanoyl-CoA + NADH + H(+) [RHEA:31187]
  (3S)-hydroxyoctanoyl-CoA + NAD(+) = 3-oxooctanoyl-CoA + NADH + H(+) [RHEA:31195]
  (3S)-hydroxyhexadecanoyl-CoA = (2E)-hexadecenoyl-CoA + H2O [RHEA:31163]
  (3S)-hydroxyoctanoyl-CoA = (2E)-octenoyl-CoA + H2O [RHEA:31199]
  (3S)-3-hydroxydodecanoyl-CoA + NAD(+) = 3-oxododecanoyl-CoA + NADH + H(+) [RHEA:31179]
  (3S)-hydroxytetradecanoyl-CoA + NAD(+) = 3-oxotetradecanoyl-CoA + NADH + H(+) [RHEA:31167]
  (3S)-3-hydroxydodecanoyl-CoA = (2E)-dodecenoyl-CoA + H2O [RHEA:31075]
  a long-chain (3S)-3-hydroxy fatty acyl-CoA + NAD(+) = a long-chain 3-oxo-fatty acyl-CoA + NADH + H(+) [RHEA:52656]
  1'-[1,2-di-(9Z,12Z-octadecadienoyl)-sn-glycero-3-phospho]-3'-[1-(9Z,12Z-octadecadienoyl)-sn-glycero-3-phospho]-glycerol + (9Z,12Z)-octadecadienoyl-CoA = 1',3'-bis-[1,2-di-(9Z,12Z-octadecadienoyl)-sn-glycero-3-phospho]-glycerol + CoA [RHEA:43672]
  1'-[1,2-di-(9Z,12Z-octadecadienoyl)-sn-glycero-3-phospho]-3'-[1-(9Z,12Z-octadecadienoyl)-sn-glycero-3-phospho]-glycerol + hexadecanoyl-CoA = 1'-[1,2-di-(9Z,12Z-octadecadienoyl)-sn-glycero-3-phospho]-3'-[1-(9Z,12Z-octadecadienoyl)-2-hexadecanoyl-sn-glycero-3-phospho]-glycerol + CoA [RHEA:43680]
  1'-[1,2-di-(9Z,12Z-octadecadienoyl)-sn-glycero-3-phospho]-3'-[1-(9Z,12Z-octadecadienoyl)-sn-glycero-3-phospho]-glycerol + (9Z)-octadecenoyl-CoA = 1'-[1,2-di-(9Z,12Z-octadecadienoyl)-sn-glycero-3-phospho]-3'-[1-(9Z,12Z-octadecadienoyl)-2-(9Z-octadecenoyl)-sn-glycero-3-phospho]-glycerol + CoA [RHEA:43676]
Member: carnitine O-octanoyltransferase (EC 2.3.1.137). Genes: Crot (CEPGRY_R13040, A0A7L3RDE9)
  octanoyl-CoA + (R)-carnitine = O-octanoyl-(R)-carnitine + CoA [RHEA:17177]
  4,8-dimethylnonanoyl-CoA + (R)-carnitine = O-4,8-dimethylnonanoyl-(R)-carnitine + CoA [RHEA:44860]
Other members. Genes: Hsd17b4 (CEPGRY_R09119, A0A7L3S4R7)
